Organism: Antrodiella citrinella. Proteins placed by automatic annotation (unreviewed entries).

Sub-pathway: alpha-D-mannose 1-phosphate from D-fructose 6-phosphate
Step 1 of 2: mannose-6-phosphate isomerase (EC 5.3.1.8). Genes: EUX98_g4294 (A0A4S4N2D4)
  D-mannose 6-phosphate = D-fructose 6-phosphate [RHEA:12356]
Step 2 of 2: phosphomannomutase (EC 5.4.2.8). Genes: EUX98_g5606 (A0A4S4MYT4)
  alpha-D-mannose 1-phosphate = D-mannose 6-phosphate [RHEA:11140]

Pathway: GDP-alpha-D-mannose biosynthesis (nucleotide-sugar biosynthesis) in Antrodiella citrinella.
